Urate degradation in Helianthus annuus

Class: Purine metabolism. Proteins placed by automatic annotation (unreviewed entries).

Sub-pathway: (S)-allantoin from urate
Step 1 of 3: factor independent urate hydroxylase (EC 1.7.3.3). Genes: URIC (HannXRQ_Chr02g0053551, A0A251VHV2)
  urate + O2 + H2O = 5-hydroxyisourate + H2O2 [RHEA:21368]
